Chlorella Ohadii GEM (fayazsoleymani/c_ohadii_GEM): superpathway of glyoxylate cycle and fatty acid degradation
Organism: Chlorella ohadii
3 reactions and 6 genes.

1. succinate dehydrogenase (quinone) (RXN-14971), EC 1.3.5.1
   succinate + ETR-Quinones => fumarate + ETR-Quinols  (mitochondrion)
   Genes: KAI7835908.1

2. fumarase;fumarase B;fumarate hydratase;fumarase C;fumarase A (FUMHYDR-RXN), EC 4.2.1.2
   H2O + fumarate => (S)-malate  (mitochondrion)
   Genes: KAI7836418.1

3. malate dehydrogenase;malate dehydrogenase (NAD-linked);malate dehydrogenase (NAD) (MALATE-DEH-RXN), EC 1.1.1.37
   oxaloacetate + H+ + NADH => (S)-malate + NAD+  (mitochondrion)
   Genes: KAI7836927.1 or KAI7845195.1 or (KAI7836254.1 and KAI7845353.1)

Genes: KAI7835908.1, KAI7836418.1, KAI7836927.1, KAI7845195.1, KAI7836254.1, KAI7845353.1